Complex: Predicted complex LPAR3-NKAIN1-PLPPR3
Organism: Homo sapiens
Complex Portal accession: CPX-25241

Components:
- NKAIN1 (Sodium/potassium-transporting ATPase subunit beta-1-interacting protein 1, UniProt Q4KMZ8)
- PLPPR3 (Phospholipid phosphatase-related protein type 3, UniProt Q6T4P5)
- LPAR3 (Lysophosphatidic acid receptor 3, UniProt Q9UBY5)

hu.MAP: huMAP3_13455.1
Evidence: machine learning method evidence used in automatic assertion (ECO:0008004)